Organism: Streptococcus acidominimus. Proteins placed by automatic annotation (unreviewed entries).

Sub-pathway: phosphatidylglycerol from CDP-diacylglycerol
Step 1 of 2: CDP-diacylglycerol--glycerol-3-phosphate 1-phosphatidyltransferase (EC 2.7.8.5). Genes: BU200_05715 (A0A1Q8EDE1)
  a CDP-1,2-diacyl-sn-glycerol + sn-glycerol 3-phosphate = a 1,2-diacyl-sn-glycero-3-phospho-(1'-sn-glycero-3'-phosphate) + CMP + H(+) [RHEA:12593]

Pathway: phosphatidylglycerol biosynthesis (phospholipid metabolism) in Streptococcus acidominimus.
